A KEGG organism pathway
Organism: Achromobacter mucicolens (Prokaryotes > Bacteria > Betaproteobacteria > Achromobacter)
Genes are placed on KEGG's reference pathway by orthology. The organism may not use every step.

Reaction sequence 1:
(1) L-Glutamate => N-Acetyl-L-glutamate. Acetyl-CoA + L-Glutamate <=> CoA + N-Acetyl-L-glutamate (R00259, EC 2.3.1.1). Catalysed by glutamate N-acetyltransferase / amino-acid N-acetyltransferase: argJ (PE062_26415); amino-acid N-acetyltransferase: argA (PE062_04985).
(2) N-Acetyl-L-glutamate => N-Acetyl-L-glutamate 5-phosphate. ATP + N-Acetyl-L-glutamate <=> ADP + N-Acetyl-L-glutamate 5-phosphate (R02649, EC 2.7.2.8). Catalysed by acetylglutamate kinase: argB (PE062_22265).
(3) N-Acetyl-L-glutamate 5-phosphate => N-Acetyl-L-glutamate 5-semialdehyde. N-Acetyl-L-glutamate 5-semialdehyde + Orthophosphate + NADP+ <=> N-Acetyl-L-glutamate 5-phosphate + NADPH + H+ (R03443, EC 1.2.1.38). Catalysed by N-acetyl-gamma-glutamyl-phosphate reductase: argC (PE062_26895), argC (PE062_10590).
(4) N-Acetyl-L-glutamate 5-semialdehyde => N-Acetylornithine. N-Acetylornithine + 2-Oxoglutarate <=> N-Acetyl-L-glutamate 5-semialdehyde + L-Glutamate (R02283, EC 2.6.1.11). Catalysed by acetylornithine/N-succinyldiaminopimelate aminotransferase: PE062_24245, PE062_04875.
(5) N-Acetylornithine => L-Ornithine. N-Acetylornithine + H2O <=> Acetate + L-Ornithine (R00669, EC 3.5.1.16). Catalysed by acetylornithine deacetylase: argE (PE062_02905). Alternatively: N-Acetylornithine + L-Glutamate <=> L-Ornithine + N-Acetyl-L-glutamate (R02282, EC 2.3.1.35). Catalysed by glutamate N-acetyltransferase / amino-acid N-acetyltransferase: argJ.

Reaction sequence 2:
(1) Carbamoyl phosphate + L-Ornithine => L-Citrulline. Carbamoyl phosphate + L-Ornithine <=> Orthophosphate + L-Citrulline (R01398, EC 2.1.3.3). Catalysed by ornithine carbamoyltransferase: argF (PE062_04870).
(2) L-Citrulline + L-Aspartate => N-(L-Arginino)succinate. ATP + L-Citrulline + L-Aspartate <=> AMP + Diphosphate + N-(L-Arginino)succinate (R01954, EC 6.3.4.5). Catalysed by argininosuccinate synthase: argG (PE062_04840).
(3) N-(L-Arginino)succinate => L-Arginine + Fumarate. N-(L-Arginino)succinate <=> Fumarate + L-Arginine (R01086, EC 4.3.2.1). Catalysed by argininosuccinate lyase: argH (PE062_06985), argH (PE062_19095), PE062_20375.

Reaction sequence 3 (genes listed for only part of it):
(1) Ammonia => L-Glutamine. ATP + L-Glutamate + Ammonia <=> ADP + Orthophosphate + L-Glutamine (R00253, EC 6.3.1.2). Catalysed by glutamine synthetase: PE062_23635.
(2) L-Glutamine => Carbamoyl phosphate. 2 ATP + L-Glutamine + HCO3- + H2O <=> 2 ADP + Orthophosphate + L-Glutamate + Carbamoyl phosphate (R00575, EC 6.3.5.5). Catalysed by carbamoyl-phosphate synthase large subunit: carB (PE062_16645); carbamoyl-phosphate synthase small subunit: carA (PE062_16650).
(3) Carbamoyl phosphate => L-Citrulline. Reaction R01398 (argF), as in step 1 of reaction sequence 2.
(4) L-Citrulline => N-(L-Arginino)succinate. Reaction R01954 (argG), as in step 2 of reaction sequence 2.
(5) N-(L-Arginino)succinate => L-Arginine. Reaction R01086 (argH, PE062_20375), as in step 3 of reaction sequence 2.
(6) L-Arginine => CO2 + Ammonia. Reaction R13308. No gene is listed for this step.

Further reactions:
* N-Acetyl-L-citrulline => L-Citrulline. N-Acetyl-L-citrulline + H2O <=> Acetate + L-Citrulline (R09107, EC 3.5.1.16). Catalysed by acetylornithine deacetylase: argE.
* L-Arginine => L-Ornithine + Urea. L-Arginine + H2O <=> L-Ornithine + Urea (R00551, EC 3.5.3.1). Catalysed by arginase: rocF (PE062_09465).
* L-Glutamate <=> Ammonia. L-Glutamate + NAD+ + H2O <=> 2-Oxoglutarate + Ammonia + NADH + H+ (R00243, EC 1.4.1.3). Catalysed by glutamate dehydrogenase (NAD(P)+): PE062_07940.
* L-Glutamate <=> Ammonia. L-Glutamate + NADP+ + H2O <=> 2-Oxoglutarate + Ammonia + NADPH + H+ (R00248, EC 1.4.1.3, 1.4.1.4). Catalysed by glutamate dehydrogenase (NAD(P)+): PE062_07940; glutamate dehydrogenase (NADP+): gdhA (PE062_22355).
* L-Arginine <=> L-Citrulline. L-Arginine + H2O <=> L-Citrulline + Ammonia (R00552, EC 3.5.3.6). Catalysed by arginine deiminase: arcA (PE062_15155).
* L-Glutamine => Ammonia. L-Glutamine + H2O <=> L-Glutamate + Ammonia (R00256, EC 6.3.5.5). Catalysed by carbamoyl-phosphate synthase large subunit: carB; carbamoyl-phosphate synthase small subunit: carA.
* Urea <=> Urea-1-carboxylate. ATP + Urea + HCO3- <=> ADP + Orthophosphate + Urea-1-carboxylate (R00774, EC 6.3.4.6). Catalysed by urea/guanidine carboxylase: uca (PE062_17540).
* Urea-1-carboxylate => CO2. Urea-1-carboxylate + H2O <=> 2 CO2 + 2 Ammonia (R00005, EC 3.5.1.54). Catalysed by allophanate hydrolase: atzF (PE062_17545).
* 2-Oxoglutarate => L-Glutamate. L-Aspartate + 2-Oxoglutarate <=> Oxaloacetate + L-Glutamate (R00355, EC 2.6.1.1). Catalysed by aspartate aminotransferase: PE062_08495, PE062_10420, PE062_19310, PE062_20890.

Compounds on the reference map, across all species:
CO2; Ammonia; L-Glutamate; 2-Oxoglutarate; L-Aspartate; L-Arginine; L-Glutamine; L-Ornithine; Urea; Fumarate; Carbamoyl phosphate; L-Citrulline; N-Acetylornithine; N-Acetyl-L-glutamate; Urea-1-carboxylate; N-Acetyl-L-glutamate 5-semialdehyde; N-(L-Arginino)succinate; N-Acetyl-L-glutamate 5-phosphate; N-Acetyl-L-citrulline; LysW-L-glutamate; LysW-L-glutamyl 5-phosphate; LysW-L-glutamate 5-semialdehyde; LysW-L-ornithine

This pathway is Arginine biosynthesis - Achromobacter mucicolens.
KEGG pathway amui00220
Class: Metabolism > Amino acid metabolism

Modules complete in this genome:
* Ornithine biosynthesis, glutamate => ornithine (M00028)
* Arginine biosynthesis, ornithine => arginine (M00844)

Related pathways:
* Citrate cycle (TCA cycle); Pyrimidine metabolism; Alanine, aspartate and glutamate metabolism; Arginine and proline metabolism; D-Amino acid metabolism; Nitrogen metabolism
